Tm7sf2
Organism: Rattus norvegicus (translated from human by orthology)
Evidence: text mining, prediction, high-throughput screens or automatic expansion of pathway diagrams; not curated as such by hand
Identifier: A6HZC6

Text-mined or predicted regulation:
1. Srebf2 induces transcription of Tm7sf2 [GEREDB, TFactS, DoRothEA confidence D; PMID 16784888, 20138239]
2. Nfya induces transcription of Tm7sf2 [TFactS, DoRothEA confidence D; PMID 20138239]
3. Sp1 (Transcription factor Sp1) induces transcription of Tm7sf2 [TFactS, DoRothEA confidence D; PMID 20138239]
4. Transcription factors without a cited paper, each regulates transcription of Tm7sf2: A0A8I5ZMQ8 [ENCODE-proximal, PAZAR, DoRothEA confidence D]; E2f4, Ets1, Tfap2c [PAZAR, DoRothEA confidence D]